23S rRNA modification in Vulcanisaeta distributa DSM 14429

Genome GCF_000148385.1 (Crenarchaeota); 1 of 12 orthologous groups present.

- RlmL, 23S rRNA G2445 N2-methylase RlmL (COG0116; EC 2.1.1.173): VDIS_RS00030 (WP_013335147.1, 350 aa)
  guanosine(2445) in 23S rRNA + S-adenosyl-L-methionine = N(2)-methylguanosine(2445) in 23S rRNA + S-adenosyl-L-homocysteine + H(+)
Not found in this genome: RlmE (COG0293), RlmF (COG3129), RlmH (COG1576), RlmJ (COG2961), RlmK (COG1092), RlmM (COG2933), RlmN (COG0820), RlhA (COG0826), RluA (COG0564), MrnC (COG1939), YhaM (COG3481)
